Acetyl-CoA biosynthesis in Rhizobium album

Class: Metabolic intermediate biosynthesis. Proteins placed by automatic annotation (unreviewed entries).

Sub-pathway: acetyl-CoA from acetate
Step 1 of 2: acetate kinase (EC 2.7.2.1). Genes: ackA (DEM27_00785, A0A2U2DWR4)
  acetate + ATP = acetyl phosphate + ADP [RHEA:11352]
